EMBL GEMs Vibrio proteolyticus NBRC 13287: Glyoxylate and dicarboxylate metabolism
Organism: Vibrio proteolyticus NBRC 13287
3 reactions and 4 genes.
The model file names no subsystems; reactions are grouped by the subsystem or pathway that their identifiers have in BiGG, VMH, KEGG or MetaCyc, so a group may be only a fragment of its pathway.

1. Glycolate oxidase, EC 1.1.3.15
   Glycolate + O2 => Glyoxylate + Hydrogen peroxide  (cytosol)
   Genes: WP_021705470.1

2. Glyoxylate oxidase
   Glyoxylate + H2O + NAD+ => 2 H+ + NADH + Oxalate  (cytosol)
   Genes: WP_021703312.1 or WP_021706553.1

3. Glyoxylate dehydrogenase, EC 1.2.3.5
   Glyoxylate + H2O + O2 => H+ + Hydrogen peroxide + Oxalate  (cytosol)
   Genes: WP_021703573.1

Genes: WP_021703312.1, WP_021706553.1, WP_021703573.1, WP_021705470.1